MapMan bin: Cellular respiration > oxidative phosphorylation > NADH dehydrogenase complex > electron output (module Q) > NQO9/TYKY component
Species: Galdieria sulphuraria
Database: MapMan bin assignment (Mercator4 X4, Ensembl Plants 39)
Identifier: 2.4.1.2.4
Parent bin: Cellular respiration > oxidative phosphorylation > NADH dehydrogenase complex > electron output (module Q)

Genes assigned to this bin (1):
- Gasu_42050 (NADH dehydrogenase (ubiquinone) Fe-S protein 8)
